ecModel (Yeast-Species-GEMs, ec_Lachancea_thermotolerans_GEM): Biosynthesis of secondary metabolites (part 6 of 6)
Organism: Lachancea thermotolerans
937 reactions and 260 genes.

787. TAG lipase (1-16:1, 2-18:1, 3-18:1), lipid particle (No1) (r_3287No1)
   0.00015579 prot_C5DIF8 [cytoplasm] + pmet_r_3287 [lipid particle] → H+ [lipid particle] + oleate [lipid particle] + diglyceride (1-16:1, 2-18:1) [lipid particle]
   Genes: C5DIF8_LACTC

788. TAG lipase (1-16:1, 2-18:1, 3-18:1), lipid particle (No2) (r_3287No2)
   0.00015579 prot_C5DJP9 [cytoplasm] + pmet_r_3287 [lipid particle] → H+ [lipid particle] + oleate [lipid particle] + diglyceride (1-16:1, 2-18:1) [lipid particle]
   Genes: C5DJP9_LACTC

789. TAG lipase (1-16:1, 2-18:1, 3-18:1), lipid particle (No3) (r_3287No3)
   0.00015579 prot_C5DDA2 [cytoplasm] + pmet_r_3287 [lipid particle] → H+ [lipid particle] + oleate [lipid particle] + diglyceride (1-16:1, 2-18:1) [lipid particle]
   Genes: C5DDA2_LACTC

790. TAG lipase (1-18:0, 2-18:1, 3-16:0), lipid particle (arm) (arm_r_3288)
   triglyceride (1-18:0, 2-18:1, 3-16:0) + H2O → pmet_r_3288  (lipid particle)
   Genes: C5DIF8_LACTC or C5DJP9_LACTC or C5DDA2_LACTC

791. TAG lipase (1-18:0, 2-18:1, 3-16:0), lipid particle (No1) (r_3288No1)
   0.00015579 prot_C5DIF8 [cytoplasm] + pmet_r_3288 [lipid particle] → H+ [lipid particle] + palmitate [lipid particle] + diglyceride (1-18:0, 2-18:1) [lipid particle]
   Genes: C5DIF8_LACTC

792. TAG lipase (1-18:0, 2-18:1, 3-16:0), lipid particle (No2) (r_3288No2)
   0.00015579 prot_C5DJP9 [cytoplasm] + pmet_r_3288 [lipid particle] → H+ [lipid particle] + palmitate [lipid particle] + diglyceride (1-18:0, 2-18:1) [lipid particle]
   Genes: C5DJP9_LACTC

793. TAG lipase (1-18:0, 2-18:1, 3-16:0), lipid particle (No3) (r_3288No3)
   0.00015579 prot_C5DDA2 [cytoplasm] + pmet_r_3288 [lipid particle] → H+ [lipid particle] + palmitate [lipid particle] + diglyceride (1-18:0, 2-18:1) [lipid particle]
   Genes: C5DDA2_LACTC

794. TAG lipase (1-18:0, 2-18:1, 3-16:1), lipid particle (arm) (arm_r_3289)
   triglyceride (1-18:0, 2-18:1, 3-16:1) + H2O → pmet_r_3289  (lipid particle)
   Genes: C5DIF8_LACTC or C5DJP9_LACTC or C5DDA2_LACTC

795. TAG lipase (1-18:0, 2-18:1, 3-16:1), lipid particle (No1) (r_3289No1)
   0.00015579 prot_C5DIF8 [cytoplasm] + pmet_r_3289 [lipid particle] → H+ [lipid particle] + palmitoleate [lipid particle] + diglyceride (1-18:0, 2-18:1) [lipid particle]
   Genes: C5DIF8_LACTC

796. TAG lipase (1-18:0, 2-18:1, 3-16:1), lipid particle (No2) (r_3289No2)
   0.00015579 prot_C5DJP9 [cytoplasm] + pmet_r_3289 [lipid particle] → H+ [lipid particle] + palmitoleate [lipid particle] + diglyceride (1-18:0, 2-18:1) [lipid particle]
   Genes: C5DJP9_LACTC

797. TAG lipase (1-18:0, 2-18:1, 3-16:1), lipid particle (No3) (r_3289No3)
   0.00015579 prot_C5DDA2 [cytoplasm] + pmet_r_3289 [lipid particle] → H+ [lipid particle] + palmitoleate [lipid particle] + diglyceride (1-18:0, 2-18:1) [lipid particle]
   Genes: C5DDA2_LACTC

798. TAG lipase (1-18:0, 2-18:1, 3-18:0), lipid particle (arm) (arm_r_3290)
   triglyceride (1-18:0, 2-18:1, 3-18:0) + H2O → pmet_r_3290  (lipid particle)
   Genes: C5DIF8_LACTC or C5DJP9_LACTC or C5DDA2_LACTC

799. TAG lipase (1-18:0, 2-18:1, 3-18:0), lipid particle (No1) (r_3290No1)
   0.00015579 prot_C5DIF8 [cytoplasm] + pmet_r_3290 [lipid particle] → H+ [lipid particle] + stearate [lipid particle] + diglyceride (1-18:0, 2-18:1) [lipid particle]
   Genes: C5DIF8_LACTC

800. TAG lipase (1-18:0, 2-18:1, 3-18:0), lipid particle (No2) (r_3290No2)
   0.00015579 prot_C5DJP9 [cytoplasm] + pmet_r_3290 [lipid particle] → H+ [lipid particle] + stearate [lipid particle] + diglyceride (1-18:0, 2-18:1) [lipid particle]
   Genes: C5DJP9_LACTC

801. TAG lipase (1-18:0, 2-18:1, 3-18:0), lipid particle (No3) (r_3290No3)
   0.00015579 prot_C5DDA2 [cytoplasm] + pmet_r_3290 [lipid particle] → H+ [lipid particle] + stearate [lipid particle] + diglyceride (1-18:0, 2-18:1) [lipid particle]
   Genes: C5DDA2_LACTC

802. TAG lipase (1-18:0, 2-18:1, 3-18:1), lipid particle (arm) (arm_r_3291)
   triglyceride (1-18:0, 2-18:1, 3-18:1) + H2O → pmet_r_3291  (lipid particle)
   Genes: C5DIF8_LACTC or C5DJP9_LACTC or C5DDA2_LACTC

803. TAG lipase (1-18:0, 2-18:1, 3-18:1), lipid particle (No1) (r_3291No1)
   0.00015579 prot_C5DIF8 [cytoplasm] + pmet_r_3291 [lipid particle] → H+ [lipid particle] + oleate [lipid particle] + diglyceride (1-18:0, 2-18:1) [lipid particle]
   Genes: C5DIF8_LACTC

804. TAG lipase (1-18:0, 2-18:1, 3-18:1), lipid particle (No2) (r_3291No2)
   0.00015579 prot_C5DJP9 [cytoplasm] + pmet_r_3291 [lipid particle] → H+ [lipid particle] + oleate [lipid particle] + diglyceride (1-18:0, 2-18:1) [lipid particle]
   Genes: C5DJP9_LACTC

805. TAG lipase (1-18:0, 2-18:1, 3-18:1), lipid particle (No3) (r_3291No3)
   0.00015579 prot_C5DDA2 [cytoplasm] + pmet_r_3291 [lipid particle] → H+ [lipid particle] + oleate [lipid particle] + diglyceride (1-18:0, 2-18:1) [lipid particle]
   Genes: C5DDA2_LACTC

806. TAG lipase (1-18:1, 2-18:1, 3-16:0), lipid particle (arm) (arm_r_3292)
   triglyceride (1-18:1, 2-18:1, 3-16:0) + H2O → pmet_r_3292  (lipid particle)
   Genes: C5DIF8_LACTC or C5DJP9_LACTC or C5DDA2_LACTC

807. TAG lipase (1-18:1, 2-18:1, 3-16:0), lipid particle (No1) (r_3292No1)
   0.00015579 prot_C5DIF8 [cytoplasm] + pmet_r_3292 [lipid particle] → H+ [lipid particle] + palmitate [lipid particle] + diglyceride (1-18:1, 2-18:1) [lipid particle]
   Genes: C5DIF8_LACTC

808. TAG lipase (1-18:1, 2-18:1, 3-16:0), lipid particle (No2) (r_3292No2)
   0.00015579 prot_C5DJP9 [cytoplasm] + pmet_r_3292 [lipid particle] → H+ [lipid particle] + palmitate [lipid particle] + diglyceride (1-18:1, 2-18:1) [lipid particle]
   Genes: C5DJP9_LACTC

809. TAG lipase (1-18:1, 2-18:1, 3-16:0), lipid particle (No3) (r_3292No3)
   0.00015579 prot_C5DDA2 [cytoplasm] + pmet_r_3292 [lipid particle] → H+ [lipid particle] + palmitate [lipid particle] + diglyceride (1-18:1, 2-18:1) [lipid particle]
   Genes: C5DDA2_LACTC

810. TAG lipase (1-18:1, 2-18:1, 3-16:1), lipid particle (arm) (arm_r_3293)
   triglyceride (1-18:1, 2-18:1, 3-16:1) + H2O → pmet_r_3293  (lipid particle)
   Genes: C5DIF8_LACTC or C5DJP9_LACTC or C5DDA2_LACTC

811. TAG lipase (1-18:1, 2-18:1, 3-16:1), lipid particle (No1) (r_3293No1)
   0.00015579 prot_C5DIF8 [cytoplasm] + pmet_r_3293 [lipid particle] → H+ [lipid particle] + palmitoleate [lipid particle] + diglyceride (1-18:1, 2-18:1) [lipid particle]
   Genes: C5DIF8_LACTC

812. TAG lipase (1-18:1, 2-18:1, 3-16:1), lipid particle (No2) (r_3293No2)
   0.00015579 prot_C5DJP9 [cytoplasm] + pmet_r_3293 [lipid particle] → H+ [lipid particle] + palmitoleate [lipid particle] + diglyceride (1-18:1, 2-18:1) [lipid particle]
   Genes: C5DJP9_LACTC

813. TAG lipase (1-18:1, 2-18:1, 3-16:1), lipid particle (No3) (r_3293No3)
   0.00015579 prot_C5DDA2 [cytoplasm] + pmet_r_3293 [lipid particle] → H+ [lipid particle] + palmitoleate [lipid particle] + diglyceride (1-18:1, 2-18:1) [lipid particle]
   Genes: C5DDA2_LACTC

814. TAG lipase (1-18:1, 2-18:1, 3-18:0), lipid particle (arm) (arm_r_3294)
   triglyceride (1-18:1, 2-18:1, 3-18:0) + H2O → pmet_r_3294  (lipid particle)
   Genes: C5DIF8_LACTC or C5DJP9_LACTC or C5DDA2_LACTC

815. TAG lipase (1-18:1, 2-18:1, 3-18:0), lipid particle (No1) (r_3294No1)
   0.00015579 prot_C5DIF8 [cytoplasm] + pmet_r_3294 [lipid particle] → H+ [lipid particle] + stearate [lipid particle] + diglyceride (1-18:1, 2-18:1) [lipid particle]
   Genes: C5DIF8_LACTC

816. TAG lipase (1-18:1, 2-18:1, 3-18:0), lipid particle (No2) (r_3294No2)
   0.00015579 prot_C5DJP9 [cytoplasm] + pmet_r_3294 [lipid particle] → H+ [lipid particle] + stearate [lipid particle] + diglyceride (1-18:1, 2-18:1) [lipid particle]
   Genes: C5DJP9_LACTC

817. TAG lipase (1-18:1, 2-18:1, 3-18:0), lipid particle (No3) (r_3294No3)
   0.00015579 prot_C5DDA2 [cytoplasm] + pmet_r_3294 [lipid particle] → H+ [lipid particle] + stearate [lipid particle] + diglyceride (1-18:1, 2-18:1) [lipid particle]
   Genes: C5DDA2_LACTC

818. TAG lipase (1-18:1, 2-18:1, 3-18:1), lipid particle (arm) (arm_r_3295)
   triglyceride (1-18:1, 2-18:1, 3-18:1) + H2O → pmet_r_3295  (lipid particle)
   Genes: C5DIF8_LACTC or C5DJP9_LACTC or C5DDA2_LACTC

819. TAG lipase (1-18:1, 2-18:1, 3-18:1), lipid particle (No1) (r_3295No1)
   0.00015579 prot_C5DIF8 [cytoplasm] + pmet_r_3295 [lipid particle] → H+ [lipid particle] + oleate [lipid particle] + diglyceride (1-18:1, 2-18:1) [lipid particle]
   Genes: C5DIF8_LACTC

820. TAG lipase (1-18:1, 2-18:1, 3-18:1), lipid particle (No2) (r_3295No2)
   0.00015579 prot_C5DJP9 [cytoplasm] + pmet_r_3295 [lipid particle] → H+ [lipid particle] + oleate [lipid particle] + diglyceride (1-18:1, 2-18:1) [lipid particle]
   Genes: C5DJP9_LACTC

821. TAG lipase (1-18:1, 2-18:1, 3-18:1), lipid particle (No3) (r_3295No3)
   0.00015579 prot_C5DDA2 [cytoplasm] + pmet_r_3295 [lipid particle] → H+ [lipid particle] + oleate [lipid particle] + diglyceride (1-18:1, 2-18:1) [lipid particle]
   Genes: C5DDA2_LACTC

822. PC phospholipase A2 (1-16:0, 2-16:1), lipid particle (No1) (r_3316No1)
   H2O [lipid particle] + phosphatidylcholine (1-16:0, 2-16:1) [lipid particle] + 0.00015579 prot_C5DJP9 [cytoplasm] → H+ [lipid particle] + palmitoleate [lipid particle] + 1-acylglycerophosphocholine (16:0) [lipid particle]
   Genes: C5DJP9_LACTC

823. PC phospholipase A2 (1-16:1, 2-16:1), lipid particle (No1) (r_3317No1)
   H2O [lipid particle] + phosphatidylcholine (1-16:1, 2-16:1) [lipid particle] + 0.00015579 prot_C5DJP9 [cytoplasm] → H+ [lipid particle] + palmitoleate [lipid particle] + 1-acylglycerophosphocholine (16:1) [lipid particle]
   Genes: C5DJP9_LACTC

824. PC phospholipase A2 (1-18:0, 2-16:1), lipid particle (No1) (r_3318No1)
   H2O [lipid particle] + phosphatidylcholine (1-18:0, 2-16:1) [lipid particle] + 0.00015579 prot_C5DJP9 [cytoplasm] → H+ [lipid particle] + palmitoleate [lipid particle] + 1-acylglycerophosphocholine (18:0) [lipid particle]
   Genes: C5DJP9_LACTC

825. PC phospholipase A2 (1-18:1, 2-16:1), lipid particle (No1) (r_3319No1)
   H2O [lipid particle] + phosphatidylcholine (1-18:1, 2-16:1) [lipid particle] + 0.00015579 prot_C5DJP9 [cytoplasm] → H+ [lipid particle] + palmitoleate [lipid particle] + 1-acylglycerophosphocholine (18:1) [lipid particle]
   Genes: C5DJP9_LACTC

826. PC phospholipase A2 (1-16:0, 2-18:1), lipid particle (No1) (r_3320No1)
   H2O [lipid particle] + phosphatidylcholine (1-16:0, 2-18:1) [lipid particle] + 0.00015579 prot_C5DJP9 [cytoplasm] → H+ [lipid particle] + oleate [lipid particle] + 1-acylglycerophosphocholine (16:0) [lipid particle]
   Genes: C5DJP9_LACTC

827. PC phospholipase A2 (1-16:1, 2-18:1), lipid particle (No1) (r_3321No1)
   H2O [lipid particle] + phosphatidylcholine (1-16:1, 2-18:1) [lipid particle] + 0.00015579 prot_C5DJP9 [cytoplasm] → H+ [lipid particle] + oleate [lipid particle] + 1-acylglycerophosphocholine (16:1) [lipid particle]
   Genes: C5DJP9_LACTC

828. PC phospholipase A2 (1-18:0, 2-18:1), lipid particle (No1) (r_3322No1)
   H2O [lipid particle] + phosphatidylcholine (1-18:0, 2-18:1) [lipid particle] + 0.00015579 prot_C5DJP9 [cytoplasm] → H+ [lipid particle] + oleate [lipid particle] + 1-acylglycerophosphocholine (18:0) [lipid particle]
   Genes: C5DJP9_LACTC

829. PC phospholipase A2 (1-18:1, 2-18:1), lipid particle (No1) (r_3323No1)
   H2O [lipid particle] + phosphatidylcholine (1-18:1, 2-18:1) [lipid particle] + 0.00015579 prot_C5DJP9 [cytoplasm] → H+ [lipid particle] + oleate [lipid particle] + 1-acylglycerophosphocholine (18:1) [lipid particle]
   Genes: C5DJP9_LACTC

830. PE phospholipase A2 (1-16:0, 2-16:1), lipid particle (No1) (r_3324No1)
   H2O [lipid particle] + phosphatidylethanolamine (1-16:0, 2-16:1) [lipid particle] + 0.00015579 prot_C5DJP9 [cytoplasm] → H+ [lipid particle] + palmitoleate [lipid particle] + 1-acylglycerophosphoethanolamine (16:0) [lipid particle]
   Genes: C5DJP9_LACTC

831. PE phospholipase A2 (1-16:1, 2-16:1), lipid particle (No1) (r_3325No1)
   H2O [lipid particle] + phosphatidylethanolamine (1-16:1, 2-16:1) [lipid particle] + 0.00015579 prot_C5DJP9 [cytoplasm] → H+ [lipid particle] + palmitoleate [lipid particle] + 1-acylglycerophosphoethanolamine (16:1) [lipid particle]
   Genes: C5DJP9_LACTC

832. PE phospholipase A2 (1-18:0, 2-16:1), lipid particle (No1) (r_3326No1)
   H2O [lipid particle] + phosphatidylethanolamine (1-18:0, 2-16:1) [lipid particle] + 0.00015579 prot_C5DJP9 [cytoplasm] → H+ [lipid particle] + palmitoleate [lipid particle] + 1-acylglycerophosphoethanolamine (18:0) [lipid particle]
   Genes: C5DJP9_LACTC

833. PE phospholipase A2 (1-18:1, 2-16:1), lipid particle (No1) (r_3327No1)
   H2O [lipid particle] + phosphatidylethanolamine (1-18:1, 2-16:1) [lipid particle] + 0.00015579 prot_C5DJP9 [cytoplasm] → H+ [lipid particle] + palmitoleate [lipid particle] + 1-acylglycerophosphoethanolamine (18:1) [lipid particle]
   Genes: C5DJP9_LACTC

834. PE phospholipase A2 (1-16:0, 2-18:1), lipid particle (No1) (r_3328No1)
   H2O [lipid particle] + phosphatidylethanolamine (1-16:0, 2-18:1) [lipid particle] + 0.00015579 prot_C5DJP9 [cytoplasm] → H+ [lipid particle] + oleate [lipid particle] + 1-acylglycerophosphoethanolamine (16:0) [lipid particle]
   Genes: C5DJP9_LACTC

835. PE phospholipase A2 (1-16:1, 2-18:1), lipid particle (No1) (r_3329No1)
   H2O [lipid particle] + phosphatidylethanolamine (1-16:1, 2-18:1) [lipid particle] + 0.00015579 prot_C5DJP9 [cytoplasm] → H+ [lipid particle] + oleate [lipid particle] + 1-acylglycerophosphoethanolamine (16:1) [lipid particle]
   Genes: C5DJP9_LACTC

836. PE phospholipase A2 (1-18:0, 2-18:1), lipid particle (No1) (r_3330No1)
   H2O [lipid particle] + phosphatidylethanolamine (1-18:0, 2-18:1) [lipid particle] + 0.00015579 prot_C5DJP9 [cytoplasm] → H+ [lipid particle] + oleate [lipid particle] + 1-acylglycerophosphoethanolamine (18:0) [lipid particle]
   Genes: C5DJP9_LACTC

837. PE phospholipase A2 (1-18:1, 2-18:1), lipid particle (No1) (r_3331No1)
   H2O [lipid particle] + phosphatidylethanolamine (1-18:1, 2-18:1) [lipid particle] + 0.00015579 prot_C5DJP9 [cytoplasm] → H+ [lipid particle] + oleate [lipid particle] + 1-acylglycerophosphoethanolamine (18:1) [lipid particle]
   Genes: C5DJP9_LACTC

838. isocitrate lyase (r_0662), EC 4.1.3.1, 4.1.3.30
   isocitrate → glyoxylate + succinate  (cytoplasm)
   Genes: C5DBQ2_LACTC

839. UDPglucose 4-epimerase (r_1070), EC 5.1.3.2, 5.1.3.3
   UDP-D-glucose → UDP-D-galactose  (cytoplasm)
   Genes: C5DBE6_LACTC

840. UDPglucose 4-epimerase (reversible) (r_1070_REV), EC 5.1.3.2, 5.1.3.3
   UDP-D-galactose → UDP-D-glucose  (cytoplasm)
   Genes: C5DBE6_LACTC

841. cis-prenyltransferase step 01 (arm) (arm_r_0281)
   farnesyl diphosphate + isopentenyl diphosphate → pmet_r_0281  (lipid particle)
   Genes: C5DNE9_LACTC or C5DGF5_LACTC

842. cis-prenyltransferase step 01 (No1) (r_0281No1)
   pmet_r_0281 [lipid particle] + 8.4175e-05 prot_C5DNE9 [cytoplasm] → diphosphate [lipid particle] + geranylgeranyl diphosphate [lipid particle]
   Genes: C5DNE9_LACTC

843. cis-prenyltransferase step 02 (arm) (arm_r_0282)
   geranylgeranyl diphosphate + isopentenyl diphosphate → pmet_r_0282  (lipid particle)
   Genes: C5DNE9_LACTC or C5DGF5_LACTC

844. cis-prenyltransferase step 02 (No1) (r_0282No1)
   0.00081699 prot_C5DNE9 [cytoplasm] + pmet_r_0282 [lipid particle] → diphosphate [lipid particle] + pentaprenyl diphosphate [lipid particle]
   Genes: C5DNE9_LACTC

845. cis-prenyltransferase step 03 (arm) (arm_r_0283)
   isopentenyl diphosphate + pentaprenyl diphosphate → pmet_r_0283  (lipid particle)
   Genes: C5DNE9_LACTC or C5DGF5_LACTC

846. cis-prenyltransferase step 03 (No1) (r_0283No1)
   0.0075075 prot_C5DNE9 [cytoplasm] + pmet_r_0283 [lipid particle] → diphosphate [lipid particle] + hexaprenyl diphosphate [lipid particle]
   Genes: C5DNE9_LACTC

847. cis-prenyltransferase step 04 (arm) (arm_r_0284)
   hexaprenyl diphosphate + isopentenyl diphosphate → pmet_r_0284  (lipid particle)
   Genes: C5DNE9_LACTC or C5DGF5_LACTC

848. cis-prenyltransferase step 04 (No1) (r_0284No1)
   0.0075075 prot_C5DNE9 [cytoplasm] + pmet_r_0284 [lipid particle] → diphosphate [lipid particle] + heptaprenyl diphosphate [lipid particle]
   Genes: C5DNE9_LACTC

849. cis-prenyltransferase step 05 (arm) (arm_r_0285)
   heptaprenyl diphosphate + isopentenyl diphosphate → pmet_r_0285  (lipid particle)
   Genes: C5DNE9_LACTC or C5DGF5_LACTC

850. cis-prenyltransferase step 05 (No1) (r_0285No1)
   0.0075075 prot_C5DNE9 [cytoplasm] + pmet_r_0285 [lipid particle] → diphosphate [lipid particle] + octaprenyl diphosphate [lipid particle]
   Genes: C5DNE9_LACTC

851. cis-prenyltransferase step 06 (arm) (arm_r_0286)
   isopentenyl diphosphate + octaprenyl diphosphate → pmet_r_0286  (lipid particle)
   Genes: C5DNE9_LACTC or C5DGF5_LACTC

852. cis-prenyltransferase step 06 (No1) (r_0286No1)
   0.0075075 prot_C5DNE9 [cytoplasm] + pmet_r_0286 [lipid particle] → diphosphate [lipid particle] + nonaprenyl diphosphate [lipid particle]
   Genes: C5DNE9_LACTC

853. cis-prenyltransferase step 07 (arm) (arm_r_0287)
   isopentenyl diphosphate + nonaprenyl diphosphate → pmet_r_0287  (lipid particle)
   Genes: C5DNE9_LACTC or C5DGF5_LACTC

854. cis-prenyltransferase step 07 (No1) (r_0287No1)
   0.0075075 prot_C5DNE9 [cytoplasm] + pmet_r_0287 [lipid particle] → decaprenyl diphosphate [lipid particle] + diphosphate [lipid particle]
   Genes: C5DNE9_LACTC

855. cis-prenyltransferase step 08 (arm) (arm_r_0288)
   decaprenyl diphosphate + isopentenyl diphosphate → pmet_r_0288  (lipid particle)
   Genes: C5DNE9_LACTC or C5DGF5_LACTC

856. cis-prenyltransferase step 08 (No1) (r_0288No1)
   0.0075075 prot_C5DNE9 [cytoplasm] + pmet_r_0288 [lipid particle] → diphosphate [lipid particle] + undecaprenyl diphosphate [lipid particle]
   Genes: C5DNE9_LACTC

857. cis-prenyltransferase step 09 (arm) (arm_r_0289)
   isopentenyl diphosphate + undecaprenyl diphosphate → pmet_r_0289  (lipid particle)
   Genes: C5DNE9_LACTC or C5DGF5_LACTC

858. cis-prenyltransferase step 09 (No1) (r_0289No1)
   0.0075075 prot_C5DNE9 [cytoplasm] + pmet_r_0289 [lipid particle] → diphosphate [lipid particle] + dodecaprenyl diphosphate [lipid particle]
   Genes: C5DNE9_LACTC

859. cis-prenyltransferase step 10 (arm) (arm_r_0290)
   dodecaprenyl diphosphate + isopentenyl diphosphate → pmet_r_0290  (lipid particle)
   Genes: C5DNE9_LACTC or C5DGF5_LACTC

860. cis-prenyltransferase step 10 (No1) (r_0290No1)
   0.0075075 prot_C5DNE9 [cytoplasm] + pmet_r_0290 [lipid particle] → diphosphate [lipid particle] + tridecaprenyl diphosphate [lipid particle]
   Genes: C5DNE9_LACTC

861. cis-prenyltransferase step 11 (arm) (arm_r_0291)
   isopentenyl diphosphate + tridecaprenyl diphosphate → pmet_r_0291  (lipid particle)
   Genes: C5DNE9_LACTC or C5DGF5_LACTC

862. cis-prenyltransferase step 11 (No1) (r_0291No1)
   0.0075075 prot_C5DNE9 [cytoplasm] + pmet_r_0291 [lipid particle] → diphosphate [lipid particle] + tetradecaprenyl diphosphate [lipid particle]
   Genes: C5DNE9_LACTC

863. cis-prenyltransferase step 12 (arm) (arm_r_0292)
   isopentenyl diphosphate + tetradecaprenyl diphosphate → pmet_r_0292  (lipid particle)
   Genes: C5DNE9_LACTC or C5DGF5_LACTC

864. cis-prenyltransferase step 12 (No1) (r_0292No1)
   0.0075075 prot_C5DNE9 [cytoplasm] + pmet_r_0292 [lipid particle] → diphosphate [lipid particle] + pentadecaprenyl diphosphate [lipid particle]
   Genes: C5DNE9_LACTC

865. cis-prenyltransferase step 13 (arm) (arm_r_0293)
   isopentenyl diphosphate + pentadecaprenyl diphosphate → pmet_r_0293  (lipid particle)
   Genes: C5DNE9_LACTC or C5DGF5_LACTC

866. cis-prenyltransferase step 13 (No1) (r_0293No1)
   0.0075075 prot_C5DNE9 [cytoplasm] + pmet_r_0293 [lipid particle] → diphosphate [lipid particle] + hexadecaprenyl diphosphate [lipid particle]
   Genes: C5DNE9_LACTC

867. cis-prenyltransferase step 14 (arm) (arm_r_0294)
   hexadecaprenyl diphosphate + isopentenyl diphosphate → pmet_r_0294  (lipid particle)
   Genes: C5DNE9_LACTC or C5DGF5_LACTC

868. cis-prenyltransferase step 14 (No1) (r_0294No1)
   0.0075075 prot_C5DNE9 [cytoplasm] + pmet_r_0294 [lipid particle] → diphosphate [lipid particle] + heptadecaprenyl diphosphate [lipid particle]
   Genes: C5DNE9_LACTC

869. cis-prenyltransferase step 15 (arm) (arm_r_0295)
   heptadecaprenyl diphosphate + isopentenyl diphosphate → pmet_r_0295  (lipid particle)
   Genes: C5DNE9_LACTC or C5DGF5_LACTC

870. cis-prenyltransferase step 15 (No1) (r_0295No1)
   0.0075075 prot_C5DNE9 [cytoplasm] + pmet_r_0295 [lipid particle] → diphosphate [lipid particle] + octadecaprenyl diphosphate [lipid particle]
   Genes: C5DNE9_LACTC

871. cis-prenyltransferase step 16 (arm) (arm_r_0296)
   isopentenyl diphosphate + octadecaprenyl diphosphate → pmet_r_0296  (lipid particle)
   Genes: C5DNE9_LACTC or C5DGF5_LACTC

872. cis-prenyltransferase step 16 (No1) (r_0296No1)
   0.0075075 prot_C5DNE9 [cytoplasm] + pmet_r_0296 [lipid particle] → diphosphate [lipid particle] + nonadecaprenyl diphosphate [lipid particle]
   Genes: C5DNE9_LACTC

873. cis-prenyltransferase step 17 (arm) (arm_r_0297)
   isopentenyl diphosphate + nonadecaprenyl diphosphate → pmet_r_0297  (lipid particle)
   Genes: C5DNE9_LACTC or C5DGF5_LACTC

874. cis-prenyltransferase step 17 (No1) (r_0297No1)
   0.0075075 prot_C5DNE9 [cytoplasm] + pmet_r_0297 [lipid particle] → diphosphate [lipid particle] + icosaprenyl diphosphate [lipid particle]
   Genes: C5DNE9_LACTC

875. cis-prenyltransferase step 18 (arm) (arm_r_0298)
   icosaprenyl diphosphate + isopentenyl diphosphate → pmet_r_0298  (lipid particle)
   Genes: C5DNE9_LACTC or C5DGF5_LACTC

876. cis-prenyltransferase step 18 (No1) (r_0298No1)
   0.0075075 prot_C5DNE9 [cytoplasm] + pmet_r_0298 [lipid particle] → diphosphate [lipid particle] + henicosaprenyl diphosphate [lipid particle]
   Genes: C5DNE9_LACTC

877. cis-prenyltransferase step 19 (arm) (arm_r_0299)
   henicosaprenyl diphosphate + isopentenyl diphosphate → pmet_r_0299  (lipid particle)
   Genes: C5DNE9_LACTC or C5DGF5_LACTC

878. cis-prenyltransferase step 19 (No1) (r_0299No1)
   0.0075075 prot_C5DNE9 [cytoplasm] + pmet_r_0299 [lipid particle] → diphosphate [lipid particle] + docosaprenyl diphosphate [lipid particle]
   Genes: C5DNE9_LACTC

879. cis-prenyltransferase step 19 (No2) (r_0299No2)
   0.0075075 prot_C5DGF5 [cytoplasm] + pmet_r_0299 [lipid particle] → diphosphate [lipid particle] + docosaprenyl diphosphate [lipid particle]
   Genes: C5DGF5_LACTC

880. cis-prenyltransferase step 18 (No2) (r_0298No2)
   0.0075075 prot_C5DGF5 [cytoplasm] + pmet_r_0298 [lipid particle] → diphosphate [lipid particle] + henicosaprenyl diphosphate [lipid particle]
   Genes: C5DGF5_LACTC

881. cis-prenyltransferase step 17 (No2) (r_0297No2)
   0.0075075 prot_C5DGF5 [cytoplasm] + pmet_r_0297 [lipid particle] → diphosphate [lipid particle] + icosaprenyl diphosphate [lipid particle]
   Genes: C5DGF5_LACTC

882. cis-prenyltransferase step 16 (No2) (r_0296No2)
   0.0075075 prot_C5DGF5 [cytoplasm] + pmet_r_0296 [lipid particle] → diphosphate [lipid particle] + nonadecaprenyl diphosphate [lipid particle]
   Genes: C5DGF5_LACTC

883. cis-prenyltransferase step 15 (reversible) (arm) (arm_r_0295_REV)
   diphosphate + octadecaprenyl diphosphate → pmet_r_0295_REV  (lipid particle)
   Genes: C5DNE9_LACTC or C5DGF5_LACTC

884. cis-prenyltransferase step 15 (reversible) (No1) (r_0295_REVNo1)
   8.4175e-05 prot_C5DNE9 [cytoplasm] + pmet_r_0295_REV [lipid particle] → heptadecaprenyl diphosphate [lipid particle] + isopentenyl diphosphate [lipid particle]
   Genes: C5DNE9_LACTC

885. cis-prenyltransferase step 14 (reversible) (arm) (arm_r_0294_REV)
   diphosphate + heptadecaprenyl diphosphate → pmet_r_0294_REV  (lipid particle)
   Genes: C5DNE9_LACTC or C5DGF5_LACTC

886. cis-prenyltransferase step 14 (reversible) (No1) (r_0294_REVNo1)
   8.4175e-05 prot_C5DNE9 [cytoplasm] + pmet_r_0294_REV [lipid particle] → hexadecaprenyl diphosphate [lipid particle] + isopentenyl diphosphate [lipid particle]
   Genes: C5DNE9_LACTC

887. cis-prenyltransferase step 14 (reversible) (No2) (r_0294_REVNo2)
   8.4175e-05 prot_C5DGF5 [cytoplasm] + pmet_r_0294_REV [lipid particle] → hexadecaprenyl diphosphate [lipid particle] + isopentenyl diphosphate [lipid particle]
   Genes: C5DGF5_LACTC

888. cis-prenyltransferase step 15 (reversible) (No2) (r_0295_REVNo2)
   8.4175e-05 prot_C5DGF5 [cytoplasm] + pmet_r_0295_REV [lipid particle] → heptadecaprenyl diphosphate [lipid particle] + isopentenyl diphosphate [lipid particle]
   Genes: C5DGF5_LACTC

889. cis-prenyltransferase step 15 (No2) (r_0295No2)
   0.0075075 prot_C5DGF5 [cytoplasm] + pmet_r_0295 [lipid particle] → diphosphate [lipid particle] + octadecaprenyl diphosphate [lipid particle]
   Genes: C5DGF5_LACTC

890. cis-prenyltransferase step 14 (No2) (r_0294No2)
   0.0075075 prot_C5DGF5 [cytoplasm] + pmet_r_0294 [lipid particle] → diphosphate [lipid particle] + heptadecaprenyl diphosphate [lipid particle]
   Genes: C5DGF5_LACTC

891. cis-prenyltransferase step 13 (No2) (r_0293No2)
   0.0075075 prot_C5DGF5 [cytoplasm] + pmet_r_0293 [lipid particle] → diphosphate [lipid particle] + hexadecaprenyl diphosphate [lipid particle]
   Genes: C5DGF5_LACTC

892. cis-prenyltransferase step 12 (No2) (r_0292No2)
   0.0075075 prot_C5DGF5 [cytoplasm] + pmet_r_0292 [lipid particle] → diphosphate [lipid particle] + pentadecaprenyl diphosphate [lipid particle]
   Genes: C5DGF5_LACTC

893. cis-prenyltransferase step 11 (No2) (r_0291No2)
   0.0075075 prot_C5DGF5 [cytoplasm] + pmet_r_0291 [lipid particle] → diphosphate [lipid particle] + tetradecaprenyl diphosphate [lipid particle]
   Genes: C5DGF5_LACTC

894. cis-prenyltransferase step 10 (No2) (r_0290No2)
   0.0075075 prot_C5DGF5 [cytoplasm] + pmet_r_0290 [lipid particle] → diphosphate [lipid particle] + tridecaprenyl diphosphate [lipid particle]
   Genes: C5DGF5_LACTC

895. cis-prenyltransferase step 09 (No2) (r_0289No2)
   0.0075075 prot_C5DGF5 [cytoplasm] + pmet_r_0289 [lipid particle] → diphosphate [lipid particle] + dodecaprenyl diphosphate [lipid particle]
   Genes: C5DGF5_LACTC

896. cis-prenyltransferase step 08 (No2) (r_0288No2)
   0.0075075 prot_C5DGF5 [cytoplasm] + pmet_r_0288 [lipid particle] → diphosphate [lipid particle] + undecaprenyl diphosphate [lipid particle]
   Genes: C5DGF5_LACTC

897. cis-prenyltransferase step 07 (No2) (r_0287No2)
   0.0075075 prot_C5DGF5 [cytoplasm] + pmet_r_0287 [lipid particle] → decaprenyl diphosphate [lipid particle] + diphosphate [lipid particle]
   Genes: C5DGF5_LACTC

898. cis-prenyltransferase step 06 (No2) (r_0286No2)
   0.0075075 prot_C5DGF5 [cytoplasm] + pmet_r_0286 [lipid particle] → diphosphate [lipid particle] + nonaprenyl diphosphate [lipid particle]
   Genes: C5DGF5_LACTC

899. cis-prenyltransferase step 05 (No2) (r_0285No2)
   0.0075075 prot_C5DGF5 [cytoplasm] + pmet_r_0285 [lipid particle] → diphosphate [lipid particle] + octaprenyl diphosphate [lipid particle]
   Genes: C5DGF5_LACTC

900. cis-prenyltransferase step 04 (No2) (r_0284No2)
   0.0075075 prot_C5DGF5 [cytoplasm] + pmet_r_0284 [lipid particle] → diphosphate [lipid particle] + heptaprenyl diphosphate [lipid particle]
   Genes: C5DGF5_LACTC

901. cis-prenyltransferase step 03 (No2) (r_0283No2)
   0.0075075 prot_C5DGF5 [cytoplasm] + pmet_r_0283 [lipid particle] → diphosphate [lipid particle] + hexaprenyl diphosphate [lipid particle]
   Genes: C5DGF5_LACTC

902. cis-prenyltransferase step 02 (No2) (r_0282No2)
   0.00081699 prot_C5DGF5 [cytoplasm] + pmet_r_0282 [lipid particle] → diphosphate [lipid particle] + pentaprenyl diphosphate [lipid particle]
   Genes: C5DGF5_LACTC

903. cis-prenyltransferase step 01 (No2) (r_0281No2)
   pmet_r_0281 [lipid particle] + 8.4175e-05 prot_C5DGF5 [cytoplasm] → diphosphate [lipid particle] + geranylgeranyl diphosphate [lipid particle]
   Genes: C5DGF5_LACTC

904. citrate to cis-aconitate(3-), cytoplasmic (arm) (arm_r_0303)
   citrate → pmet_r_0303  (cytoplasm)
   Genes: C5DGA3_LACTC or C5DKC8_LACTC

905. citrate to cis-aconitate(3-), cytoplasmic (No1) (r_0303No1)
   1.382e-10 prot_C5DGA3 + pmet_r_0303 → cis-aconitate + H2O  (cytoplasm)
   Genes: C5DGA3_LACTC

906. cis-aconitate(3-) to isocitrate (arm) (arm_r_2305)
   cis-aconitate + H2O → pmet_r_2305  (cytoplasm)
   Genes: C5DGA3_LACTC or C5DKC8_LACTC

907. cis-aconitate(3-) to isocitrate (No1) (r_2305No1)
   1.382e-10 prot_C5DGA3 + pmet_r_2305 → isocitrate  (cytoplasm)
   Genes: C5DGA3_LACTC

908. cis-aconitate(3-) to isocitrate (reversible) (arm) (arm_r_2305_REV)
   isocitrate → pmet_r_2305_REV  (cytoplasm)
   Genes: C5DGA3_LACTC or C5DKC8_LACTC

909. cis-aconitate(3-) to isocitrate (reversible) (No1) (r_2305_REVNo1)
   1.382e-10 prot_C5DGA3 + pmet_r_2305_REV → cis-aconitate + H2O  (cytoplasm)
   Genes: C5DGA3_LACTC

910. citrate to cis-aconitate(3-), cytoplasmic (reversible) (arm) (arm_r_0303_REV)
   cis-aconitate + H2O → pmet_r_0303_REV  (cytoplasm)
   Genes: C5DGA3_LACTC or C5DKC8_LACTC

911. citrate to cis-aconitate(3-), cytoplasmic (reversible) (No1) (r_0303_REVNo1)
   1.382e-10 prot_C5DGA3 + pmet_r_0303_REV → citrate  (cytoplasm)
   Genes: C5DGA3_LACTC

912. citrate to cis-aconitate(3-), cytoplasmic (reversible) (No2) (r_0303_REVNo2)
   1.382e-10 prot_C5DKC8 + pmet_r_0303_REV → citrate  (cytoplasm)
   Genes: C5DKC8_LACTC

913. cis-aconitate(3-) to isocitrate (reversible) (No2) (r_2305_REVNo2)
   1.382e-10 prot_C5DKC8 + pmet_r_2305_REV → cis-aconitate + H2O  (cytoplasm)
   Genes: C5DKC8_LACTC

914. cis-aconitate(3-) to isocitrate (No2) (r_2305No2)
   1.382e-10 prot_C5DKC8 + pmet_r_2305 → isocitrate  (cytoplasm)
   Genes: C5DKC8_LACTC

915. citrate to cis-aconitate(3-), cytoplasmic (No2) (r_0303No2)
   1.382e-10 prot_C5DKC8 + pmet_r_0303 → cis-aconitate + H2O  (cytoplasm)
   Genes: C5DKC8_LACTC

916. glycerol-3-phosphate dehydrogenase (fad) (No1) (r_0490No1)
   FAD [mitochondrion] + glycerol 3-phosphate [mitochondrion] + 7.6628e-05 prot_C5DH26 [cytoplasm] → dihydroxyacetone phosphate [mitochondrion] + FADH2 [mitochondrion]
   Genes: C5DH26_LACTC

917. glycerol-3-phosphate dehydrogenase (NAD) (No1) (r_0492No1)
   dihydroxyacetone phosphate [mitochondrion] + H+ [mitochondrion] + NADH [mitochondrion] + 7.1225e-07 prot_C5DKQ4 [cytoplasm] → glycerol 3-phosphate [mitochondrion] + NAD [mitochondrion]
   Genes: C5DKQ4_LACTC

918. itaconate-CoA ligase (ADP-forming) (No1) (r_0668No1)
   ATP [mitochondrion] + coenzyme A [mitochondrion] + itaconate [mitochondrion] + 4.7241e-06 prot_C5DLP8 [cytoplasm] + 4.7241e-06 prot_C5E1Z5 [cytoplasm] → ADP [mitochondrion] + itaconyl-CoA [mitochondrion] + phosphate [mitochondrion]
   Genes: C5E1Z5_LACTC and C5DLP8_LACTC

919. itaconate-CoA ligase (ADP-forming) (reversible) (No1) (r_0668_REVNo1)
   ADP [mitochondrion] + itaconyl-CoA [mitochondrion] + phosphate [mitochondrion] + 1.2626e-05 prot_C5DLP8 [cytoplasm] + 1.2626e-05 prot_C5E1Z5 [cytoplasm] → ATP [mitochondrion] + coenzyme A [mitochondrion] + itaconate [mitochondrion]
   Genes: C5E1Z5_LACTC and C5DLP8_LACTC

920. nucleoside diphosphate kinase (No1) (r_0802No1)
   ATP + dIDP + 1.3323e-07 prot_C5DCL3 → ADP + dITP  (cytoplasm)
   Genes: C5DCL3_LACTC

921. nucleoside diphosphate kinase (reversible) (No1) (r_0802_REVNo1)
   ADP + dITP + 2.0886e-05 prot_C5DCL3 → ATP + dIDP  (cytoplasm)
   Genes: C5DCL3_LACTC

922. nucleoside diphosphate kinase (No1) (r_0803No1)
   ATP + dUDP + 1.3323e-07 prot_C5DCL3 → ADP + dUTP  (cytoplasm)
   Genes: C5DCL3_LACTC

923. nucleoside diphosphate kinase (reversible) (No1) (r_0803_REVNo1)
   ADP + dUTP + 2.0886e-05 prot_C5DCL3 → ATP + dUDP  (cytoplasm)
   Genes: C5DCL3_LACTC

924. guanosine phosphorylase (No1) (r_0950No1)
   guanosine [mitochondrion] + phosphate [mitochondrion] + 4.7081e-06 prot_C5E222 [cytoplasm] → alpha-D-ribose 1-phosphate(2-) [mitochondrion] + guanine [mitochondrion]
   Genes: C5E222_LACTC

925. guanosine phosphorylase (reversible) (No1) (r_0950_REVNo1)
   alpha-D-ribose 1-phosphate(2-) [mitochondrion] + guanine [mitochondrion] + 1.7581e-06 prot_C5E222 [cytoplasm] → guanosine [mitochondrion] + phosphate [mitochondrion]
   Genes: C5E222_LACTC

926. CDP-diacylglycerol synthase (1-16:0, 2-16:1), mitochondrial membrane (No1) (r_2440No1)
   phosphatidate (1-16:0, 2-16:1) [mitochondrial membrane] + CTP [mitochondrial membrane] + H+ [mitochondrial membrane] + 3.1141e-05 prot_C5DEG2 [cytoplasm] → diphosphate [mitochondrial membrane] + CDP-diacylglycerol (1-16:0, 2-16:1) [mitochondrial membrane]
   Genes: C5DEG2_LACTC

927. CDP-diacylglycerol synthase (1-16:0, 2-16:1), mitochondrial membrane (reversible) (No1) (r_2440_REVNo1)
   diphosphate [mitochondrial membrane] + CDP-diacylglycerol (1-16:0, 2-16:1) [mitochondrial membrane] + 3.1141e-05 prot_C5DEG2 [cytoplasm] → phosphatidate (1-16:0, 2-16:1) [mitochondrial membrane] + CTP [mitochondrial membrane] + H+ [mitochondrial membrane]
   Genes: C5DEG2_LACTC

928. CDP-diacylglycerol synthase (1-16:1, 2-16:1), mitochondrial membrane (No1) (r_2441No1)
   CTP [mitochondrial membrane] + H+ [mitochondrial membrane] + phosphatidate (1-16:1, 2-16:1) [mitochondrial membrane] + 3.1141e-05 prot_C5DEG2 [cytoplasm] → diphosphate [mitochondrial membrane] + CDP-diacylglycerol (1-16:1, 2-16:1) [mitochondrial membrane]
   Genes: C5DEG2_LACTC

929. CDP-diacylglycerol synthase (1-16:1, 2-16:1), mitochondrial membrane (reversible) (No1) (r_2441_REVNo1)
   diphosphate [mitochondrial membrane] + CDP-diacylglycerol (1-16:1, 2-16:1) [mitochondrial membrane] + 3.1141e-05 prot_C5DEG2 [cytoplasm] → CTP [mitochondrial membrane] + H+ [mitochondrial membrane] + phosphatidate (1-16:1, 2-16:1) [mitochondrial membrane]
   Genes: C5DEG2_LACTC

930. CDP-diacylglycerol synthase (1-18:0, 2-16:1), mitochondrial membrane (No1) (r_2442No1)
   CTP [mitochondrial membrane] + H+ [mitochondrial membrane] + phosphatidate (1-18:0, 2-16:1) [mitochondrial membrane] + 3.1141e-05 prot_C5DEG2 [cytoplasm] → diphosphate [mitochondrial membrane] + CDP-diacylglycerol (1-18:0, 2-16:1) [mitochondrial membrane]
   Genes: C5DEG2_LACTC

931. CDP-diacylglycerol synthase (1-18:0, 2-16:1), mitochondrial membrane (reversible) (No1) (r_2442_REVNo1)
   diphosphate [mitochondrial membrane] + CDP-diacylglycerol (1-18:0, 2-16:1) [mitochondrial membrane] + 3.1141e-05 prot_C5DEG2 [cytoplasm] → CTP [mitochondrial membrane] + H+ [mitochondrial membrane] + phosphatidate (1-18:0, 2-16:1) [mitochondrial membrane]
   Genes: C5DEG2_LACTC

932. CDP-diacylglycerol synthase (1-18:1, 2-16:1), mitochondrial membrane (No1) (r_2443No1)
   CTP [mitochondrial membrane] + H+ [mitochondrial membrane] + phosphatidate (1-18:1, 2-16:1) [mitochondrial membrane] + 3.1141e-05 prot_C5DEG2 [cytoplasm] → diphosphate [mitochondrial membrane] + CDP-diacylglycerol (1-18:1, 2-16:1) [mitochondrial membrane]
   Genes: C5DEG2_LACTC

933. CDP-diacylglycerol synthase (1-18:1, 2-16:1), mitochondrial membrane (reversible) (No1) (r_2443_REVNo1)
   diphosphate [mitochondrial membrane] + CDP-diacylglycerol (1-18:1, 2-16:1) [mitochondrial membrane] + 3.1141e-05 prot_C5DEG2 [cytoplasm] → CTP [mitochondrial membrane] + H+ [mitochondrial membrane] + phosphatidate (1-18:1, 2-16:1) [mitochondrial membrane]
   Genes: C5DEG2_LACTC

934. CDP-diacylglycerol synthase (1-16:0, 2-18:1), mitochondrial membrane (No1) (r_2444No1)
   CTP [mitochondrial membrane] + H+ [mitochondrial membrane] + phosphatidate (1-16:0, 2-18:1) [mitochondrial membrane] + 3.1141e-05 prot_C5DEG2 [cytoplasm] → diphosphate [mitochondrial membrane] + CDP-diacylglycerol (1-16:0, 2-18:1) [mitochondrial membrane]
   Genes: C5DEG2_LACTC

935. CDP-diacylglycerol synthase (1-16:0, 2-18:1), mitochondrial membrane (reversible) (No1) (r_2444_REVNo1)
   diphosphate [mitochondrial membrane] + CDP-diacylglycerol (1-16:0, 2-18:1) [mitochondrial membrane] + 3.1141e-05 prot_C5DEG2 [cytoplasm] → CTP [mitochondrial membrane] + H+ [mitochondrial membrane] + phosphatidate (1-16:0, 2-18:1) [mitochondrial membrane]
   Genes: C5DEG2_LACTC

936. CDP-diacylglycerol synthase (1-16:1, 2-18:1), mitochondrial membrane (No1) (r_2445No1)
   CTP [mitochondrial membrane] + H+ [mitochondrial membrane] + phosphatidate (1-16:1, 2-18:1) [mitochondrial membrane] + 3.1141e-05 prot_C5DEG2 [cytoplasm] → diphosphate [mitochondrial membrane] + CDP-diacylglycerol (1-16:1, 2-18:1) [mitochondrial membrane]
   Genes: C5DEG2_LACTC

937. CDP-diacylglycerol synthase (1-16:1, 2-18:1), mitochondrial membrane (reversible) (No1) (r_2445_REVNo1)
   diphosphate [mitochondrial membrane] + CDP-diacylglycerol (1-16:1, 2-18:1) [mitochondrial membrane] + 3.1141e-05 prot_C5DEG2 [cytoplasm] → CTP [mitochondrial membrane] + H+ [mitochondrial membrane] + phosphatidate (1-16:1, 2-18:1) [mitochondrial membrane]
   Genes: C5DEG2_LACTC